7,8-dihydroneopterin triphosphate biosynthesis in Mucilaginibacter hurinus

Class: Cofactor biosynthesis. Proteins placed by automatic annotation (unreviewed entries).

Sub-pathway: 7,8-dihydroneopterin triphosphate from GTP
Step 1 of 1: GTP cyclohydrolase I (EC 3.5.4.16). Genes: folE (DJ568_11750, A0A367GPA9)
  GTP + H2O = 7,8-dihydroneopterin 3'-triphosphate + formate + H(+) [RHEA:17473]
